Pathway: Homologous recombination - Spirosoma linguale
KEGG pathway sli03440
Organism: Spirosoma linguale (Prokaryotes > Bacteria > Bacteroidota > Spirosoma)
Projected from a reference pathway through KEGG orthologs, so not all of it need apply to this organism.
Class: Genetic Information Processing > Replication and repair

Homologous recombination (HR) is essential for the accurate repair of DNA double-strand breaks (DSBs), potentially lethal lesions. HR takes place in the late S-G2 phase of the cell cycle and involves the generation of a single-stranded region of DNA, followed by strand invasion, formation of a Holliday junction, DNA synthesis using the intact strand as a template, branch migration and resolution. It is investigated that RecA/Rad51 family proteins play a central role. The breast cancer susceptibility protein Brca2 and the RecQ helicase BLM (Bloom syndrome mutated) are tumor suppressors that maintain genome integrity, at least in part, through HR.

## Genes
- Slin_1195: single-stranded-DNA-specific exonuclease RecJ [K07462; EC 3.1.-.-]
- Slin_5984: single-strand binding protein [K03111]
- Slin_5508: DNA replication and repair protein RecF [K03629]
- Slin_1197: DNA repair protein RecO [K03584]
- Slin_1600: recombination protein RecR [K06187]
- Slin_5034: recA protein [K03553]
- Slin_4502: Holliday junction DNA helicase RuvA [K03550]
- Slin_5229: Holliday junction DNA helicase RuvB [K03551; EC 5.6.2.4]
- Slin_2240: crossover junction endodeoxyribonuclease RuvC [K01159; EC 3.1.21.10]
- Slin_2477: ATP-dependent DNA helicase RecG [K03655; EC 5.6.2.4]
- Slin_0531: DNA polymerase III, alpha subunit [K02337; EC 2.7.7.7]
- Slin_4880: DNA polymerase III, beta subunit [K02338; EC 2.7.7.7]
- Slin_0023: DNA polymerase III, subunits gamma and tau [K02343; EC 2.7.7.7]
- Slin_1937: DNA polymerase III, delta subunit [K02340; EC 2.7.7.7]
- Slin_6089: DNA polymerase III gamma/tau subunits-like protein [K02341; EC 2.7.7.7]
- Slin_2705: Exonuclease RNase T and DNA polymerase III [K02342; EC 2.7.7.7]
- Slin_5255: DNA polymerase III, epsilon subunit [K02342; EC 2.7.7.7]
- Slin_5942: Exonuclease RNase T and DNA polymerase III [K02342; EC 2.7.7.7]
- Slin_6834: Exonuclease RNase T and DNA polymerase III [K02342; EC 2.7.7.7]
- Slin_4062: primosomal protein N' [K04066; EC 5.6.2.4]
